Organism: Pseudomonas segetis. Proteins placed by automatic annotation (unreviewed entries).

Sub-pathway: IMP from 5-formamido-1-(5-phospho-D-ribosyl)imidazole-4-carboxamide
Step 1 of 1: IMP cyclohydrolase (EC 3.5.4.10); phosphoribosylaminoimidazolecarboxamide formyltransferase (EC 2.1.2.3). Genes: purH (SAMN05216255_2233, A0A239DGZ4)
  IMP + H2O = 5-formamido-1-(5-phospho-D-ribosyl)imidazole-4-carboxamide [RHEA:18445]
  (6R)-10-formyltetrahydrofolate + 5-amino-1-(5-phospho-beta-D-ribosyl)imidazole-4-carboxamide = 5-formamido-1-(5-phospho-D-ribosyl)imidazole-4-carboxamide + (6S)-5,6,7,8-tetrahydrofolate [RHEA:22192]

Sub-pathway: N(1)-(5-phospho-D-ribosyl)glycinamide from 5-phospho-alpha-D-ribose 1-diphosphate
Step 1 of 2: amidophosphoribosyltransferase (EC 2.4.2.14). Genes: purF (SAMN05216255_0118, A0A239K0P6)
  5-phospho-beta-D-ribosylamine + L-glutamate + diphosphate = 5-phospho-alpha-D-ribose 1-diphosphate + L-glutamine + H2O [RHEA:14905]
Step 2 of 2: phosphoribosylamine--glycine ligase (EC 6.3.4.13). Genes: purD (SAMN05216255_2234, A0A239DGV0)
  5-phospho-beta-D-ribosylamine + glycine + ATP = N(1)-(5-phospho-beta-D-ribosyl)glycinamide + ADP + phosphate + H(+) [RHEA:17453]

Sub-pathway: N(2)-formyl-N(1)-(5-phospho-D-ribosyl)glycinamide from N(1)-(5-phospho-D-ribosyl)glycinamide (10-formyl THF route)
Step 1 of 1: phosphoribosylglycinamide formyltransferase 1 (EC 2.1.2.2). Genes: purN (SAMN05216255_0545, A0A238ZML0)
  N(1)-(5-phospho-beta-D-ribosyl)glycinamide + (6R)-10-formyltetrahydrofolate = N(2)-formyl-N(1)-(5-phospho-beta-D-ribosyl)glycinamide + (6S)-5,6,7,8-tetrahydrofolate + H(+) [RHEA:15053]

Sub-pathway: N(2)-formyl-N(1)-(5-phospho-D-ribosyl)glycinamide from N(1)-(5-phospho-D-ribosyl)glycinamide (formate route)
Step 1 of 1: phosphoribosylglycinamide formyltransferase 2 (EC 6.3.1.21). Genes: purT (SAMN05216255_0438, A0A238ZI91)
  N(1)-(5-phospho-beta-D-ribosyl)glycinamide + formate + ATP = N(2)-formyl-N(1)-(5-phospho-beta-D-ribosyl)glycinamide + ADP + phosphate + H(+) [RHEA:24829]

Sub-pathway: 5-amino-1-(5-phospho-D-ribosyl)imidazole from N(2)-formyl-N(1)-(5-phospho-D-ribosyl)glycinamide
Step 1 of 2: phosphoribosylformylglycinamidine synthase (EC 6.3.5.3). Genes: purL (SAMN05216255_0431, A0A238ZH12)
  N(2)-formyl-N(1)-(5-phospho-beta-D-ribosyl)glycinamide + L-glutamine + ATP + H2O = 2-formamido-N(1)-(5-O-phospho-beta-D-ribosyl)acetamidine + L-glutamate + ADP + phosphate + H(+) [RHEA:17129]
Step 2 of 2: phosphoribosylformylglycinamidine cyclo-ligase (EC 6.3.3.1). Genes: purM (SAMN05216255_0546, A0A238ZPE1)
  2-formamido-N(1)-(5-O-phospho-beta-D-ribosyl)acetamidine + ATP = 5-amino-1-(5-phospho-beta-D-ribosyl)imidazole + ADP + phosphate + H(+) [RHEA:23032]

Sub-pathway: 5-amino-1-(5-phospho-D-ribosyl)imidazole-4-carboxylate from 5-amino-1-(5-phospho-D-ribosyl)imidazole (N5-CAIR route)
Step 1 of 2: 5-(carboxyamino)imidazole ribonucleotide synthase (EC 6.3.4.18). Genes: purK (SAMN05216255_2717, A0A239FSD6)
  5-amino-1-(5-phospho-beta-D-ribosyl)imidazole + hydrogencarbonate + ATP = 5-carboxyamino-1-(5-phospho-D-ribosyl)imidazole + ADP + phosphate + 2 H(+) [RHEA:19317]
Step 2 of 2: 5-(carboxyamino)imidazole ribonucleotide mutase (EC 5.4.99.18). Genes: purE (SAMN05216255_2716, A0A239FR82)
  5-carboxyamino-1-(5-phospho-D-ribosyl)imidazole + H(+) = 5-amino-1-(5-phospho-D-ribosyl)imidazole-4-carboxylate [RHEA:13193]

Sub-pathway: 5-amino-1-(5-phospho-D-ribosyl)imidazole-4-carboxamide from 5-amino-1-(5-phospho-D-ribosyl)imidazole-4-carboxylate
Step 1 of 2: phosphoribosylaminoimidazolesuccinocarboxamide synthase (EC 6.3.2.6). Genes: purC (SAMN05216255_0589, A0A238ZPU1)
  5-amino-1-(5-phospho-D-ribosyl)imidazole-4-carboxylate + L-aspartate + ATP = (2S)-2-[5-amino-1-(5-phospho-beta-D-ribosyl)imidazole-4-carboxamido]succinate + ADP + phosphate + 2 H(+) [RHEA:22628]
Step 2 of 2: adenylosuccinate lyase (EC 4.3.2.2). Genes: SAMN05216255_1221 (A0A239AJ75)
  (2S)-2-[5-amino-1-(5-phospho-beta-D-ribosyl)imidazole-4-carboxamido]succinate = 5-amino-1-(5-phospho-beta-D-ribosyl)imidazole-4-carboxamide + fumarate [RHEA:23920]
  N(6)-(1,2-dicarboxyethyl)-AMP = fumarate + AMP [RHEA:16853]

Sub-pathway: formate from 10-formyl-5,6,7,8-tetrahydrofolate
Step 1 of 1: formyltetrahydrofolate deformylase (EC 3.5.1.10). Genes: purU (SAMN05216255_1758, A0A239CK02), purU (SAMN05216255_3742, A0A239I746)
  (6R)-10-formyltetrahydrofolate + H2O = (6S)-5,6,7,8-tetrahydrofolate + formate + H(+) [RHEA:19833]

Pathway: IMP biosynthesis via de novo pathway (purine metabolism) in Pseudomonas segetis.
